Organism: Agromyces bracchium. Proteins placed by automatic annotation (unreviewed entries).

Sub-pathway: acetyl-CoA from acetate
Step 1 of 2: acetate kinase (EC 2.7.2.1). Genes: ackA (GJ743_14560, A0A6I3M4R9)
  acetate + ATP = acetyl phosphate + ADP [RHEA:11352]
Step 2 of 2: phosphate acetyltransferase (EC 2.3.1.8). Genes: GJ743_14555 (A0A6I3M7W6)
  acetyl-CoA + phosphate = acetyl phosphate + CoA [RHEA:19521]

Pathway: acetyl-CoA biosynthesis (metabolic intermediate biosynthesis) in Agromyces bracchium.
